2-deoxy-D-ribose 1-phosphate degradation in Salmo trutta

Class: Carbohydrate degradation. Proteins placed by automatic annotation (unreviewed entries).

Sub-pathway: D-glyceraldehyde 3-phosphate and acetaldehyde from 2-deoxy-alpha-D-ribose 1-phosphate
Step 2 of 2: deoxyribose-phosphate aldolase (EC 4.1.2.4). Genes: DERA (A0A673ZH45)
  2-deoxy-D-ribose 5-phosphate = D-glyceraldehyde 3-phosphate + acetaldehyde [RHEA:12821]
